Valine, leucine and isoleucine degradation - Rufibacter radiotolerans
KEGG pathway ruf00280
Organism: Rufibacter radiotolerans (Prokaryotes > Bacteria > Bacteroidota > Rufibacter)
Derived from the reference map by orthology, which does not show that the pathway is active here.
Only part of this genome's gene assignments is listed here.
Class: Metabolism > Amino acid metabolism

Leucine degradation, leucine => acetoacetate + acetyl-CoA (module M00036, partly present):
(1) L-Leucine <=> 4-Methyl-2-oxopentanoate. L-Leucine + 2-Oxoglutarate <=> 4-Methyl-2-oxopentanoate + L-Glutamate (R01090, EC 2.6.1.42). Catalysed by branched-chain amino acid aminotransferase: TH63_04745, TH63_12340.
(2) 4-Methyl-2-oxopentanoate + Enzyme N6-(lipoyl)lysine => [Dihydrolipoyllysine-residue (2-methylpropanoyl)transferase] S-(3-methylbutanoyl)dihydrolipoyllysine. 4-Methyl-2-oxopentanoate + Thiamin diphosphate <=> 3-Methyl-1-hydroxybutyl-ThPP + CO2 (R07601, EC 1.2.4.4). Catalysed by 2-oxoisovalerate dehydrogenase E1 component: TH63_07390, TH63_19095. Then: 3-Methyl-1-hydroxybutyl-ThPP + Enzyme N6-(lipoyl)lysine <=> [Dihydrolipoyllysine-residue (2-methylpropanoyl)transferase] S-(3-methylbutanoyl)dihydrolipoyllysine + Thiamin diphosphate (R07602, EC 1.2.4.4). Catalysed by 2-oxoisovalerate dehydrogenase E1 component: TH63_07390, TH63_19095.
(3) [Dihydrolipoyllysine-residue (2-methylpropanoyl)transferase] S-(3-methylbutanoyl)dihydrolipoyllysine => 3-Methylbutanoyl-CoA + Enzyme N6-(dihydrolipoyl)lysine. Reaction R04097.
(4) Enzyme N6-(dihydrolipoyl)lysine => Enzyme N6-(lipoyl)lysine. Enzyme N6-(dihydrolipoyl)lysine + NAD+ <=> Enzyme N6-(lipoyl)lysine + NADH + H+ (R07618, EC 1.8.1.4). Catalysed by dihydrolipoyl dehydrogenase: TH63_03370, TH63_19225.
(5) From the product of step 3: 3-Methylbutanoyl-CoA => 3-Methylcrotonyl-CoA. Reaction R04095.
(6) 3-Methylcrotonyl-CoA => 3-Methylglutaconyl-CoA. ATP + 3-Methylcrotonyl-CoA + HCO3- <=> ADP + Orthophosphate + 3-Methylglutaconyl-CoA (R04138, EC 6.4.1.4). Catalysed by 3-methylcrotonyl-CoA carboxylase beta subunit: TH63_01835.
(7) 3-Methylglutaconyl-CoA <=> (S)-3-Hydroxy-3-methylglutaryl-CoA. (S)-3-Hydroxy-3-methylglutaryl-CoA <=> 3-Methylglutaconyl-CoA + H2O (R02085, EC 4.2.1.18). Catalysed by methylglutaconyl-CoA hydratase: TH63_10615.
(8) (S)-3-Hydroxy-3-methylglutaryl-CoA => Acetoacetate. (S)-3-Hydroxy-3-methylglutaryl-CoA <=> Acetyl-CoA + Acetoacetate (R01360, EC 4.1.3.4). Catalysed by hydroxymethylglutaryl-CoA lyase: TH63_06620.

Propanoyl-CoA metabolism, propanoyl-CoA => succinyl-CoA (module M00741, partly present):
(1) Propanoyl-CoA => (S)-Methylmalonyl-CoA. ATP + Propanoyl-CoA + HCO3- <=> ADP + Orthophosphate + (S)-Methylmalonyl-CoA (R01859, EC 6.4.1.3). Catalysed by propionyl-CoA carboxylase beta subunit: TH63_12095.
(2) (S)-Methylmalonyl-CoA <=> (R)-Methylmalonyl-CoA. (R)-Methylmalonyl-CoA <=> (S)-Methylmalonyl-CoA (R02765, EC 5.1.99.1). Catalysed by methylmalonyl-CoA/ethylmalonyl-CoA epimerase: TH63_03470.
(3) (R)-Methylmalonyl-CoA <=> Succinyl-CoA (R00833, EC 5.4.99.2). Catalysed by methylmalonyl-CoA mutase: TH63_12480, TH63_12495.

Further reactions:
- L-Leucine <=> 4-Methyl-2-oxopentanoate. L-Leucine + H2O + NAD+ <=> 4-Methyl-2-oxopentanoate + Ammonia + NADH + H+ (R01088, EC 1.4.1.9). Catalysed by leucine dehydrogenase: TH63_17095.
- 3-Methyl-2-oxobutanoic acid + Thiamin diphosphate => 2-Methyl-1-hydroxypropyl-ThPP. 3-Methyl-2-oxobutanoic acid + Thiamin diphosphate <=> 2-Methyl-1-hydroxypropyl-ThPP + CO2 (R07599, EC 1.2.4.4). Catalysed by 2-oxoisovalerate dehydrogenase E1 component: TH63_07390, TH63_19095.
- 2-Methyl-1-hydroxypropyl-ThPP + Enzyme N6-(lipoyl)lysine <=> [Dihydrolipoyllysine-residue (2-methylpropanoyl)transferase] S-(2-methylpropanoyl)dihydrolipoyllysine + Thiamin diphosphate (R07600, EC 1.2.4.4). Catalysed by 2-oxoisovalerate dehydrogenase E1 component: TH63_07390, TH63_19095.
- (S)-3-Methyl-2-oxopentanoic acid + Thiamin diphosphate => 2-Methyl-1-hydroxybutyl-ThPP. (S)-3-Methyl-2-oxopentanoic acid + Thiamin diphosphate <=> 2-Methyl-1-hydroxybutyl-ThPP + CO2 (R07603, EC 1.2.4.4). Catalysed by 2-oxoisovalerate dehydrogenase E1 component: TH63_07390, TH63_19095.
- Enzyme N6-(lipoyl)lysine + 2-Methyl-1-hydroxybutyl-ThPP => [Dihydrolipoyllysine-residue (2-methylpropanoyl)transferase] S-(2-methylbutanoyl)dihydrolipoyllysine + Thiamin diphosphate. 2-Methyl-1-hydroxybutyl-ThPP + Enzyme N6-(lipoyl)lysine <=> [Dihydrolipoyllysine-residue (2-methylpropanoyl)transferase] S-(2-methylbutanoyl)dihydrolipoyllysine + Thiamin diphosphate (R07604, EC 1.2.4.4). Catalysed by 2-oxoisovalerate dehydrogenase E1 component: TH63_07390, TH63_19095.
- 2-Methylacetoacetyl-CoA => Propanoyl-CoA + Acetyl-CoA. Propanoyl-CoA + Acetyl-CoA <=> CoA + 2-Methylacetoacetyl-CoA (R00927, EC 2.3.1.16). Catalysed by acetyl-CoA acyltransferase: TH63_19330.
- Acetyl-CoA <=> Acetoacetyl-CoA. 2 Acetyl-CoA <=> CoA + Acetoacetyl-CoA (R00238, EC 2.3.1.16, 2.3.1.9). Catalysed by acetyl-CoA C-acetyltransferase: TH63_09525; acetyl-CoA acyltransferase: TH63_19330.
- (S)-Methylmalonate semialdehyde => Methylmalonate. (S)-Methylmalonate semialdehyde + NAD+ + H2O <=> Methylmalonate + NADH + H+ (R03869, EC 1.2.1.3). Catalysed by aldehyde dehydrogenase (NAD+): TH63_00475.
- Acetoacetate <=> Acetoacetyl-CoA. Succinyl-CoA + Acetoacetate <=> Succinate + Acetoacetyl-CoA (R00410, EC 2.8.3.5). Catalysed by 3-oxoacid CoA-transferase subunit A: TH63_05920; 3-oxoacid CoA-transferase subunit B: TH63_05910.
- L-Valine <=> 3-Methyl-2-oxobutanoic acid. L-Valine + 2-Oxoglutarate <=> 3-Methyl-2-oxobutanoic acid + L-Glutamate (R01214, EC 2.6.1.42). Catalysed by branched-chain amino acid aminotransferase: TH63_04745, TH63_12340.
- L-Valine <=> 3-Methyl-2-oxobutanoic acid. L-Valine + H2O + NAD+ <=> 3-Methyl-2-oxobutanoic acid + Ammonia + NADH + H+ (R01434, EC 1.4.1.9). Catalysed by leucine dehydrogenase: TH63_17095.
- L-Isoleucine <=> (S)-3-Methyl-2-oxopentanoic acid. L-Isoleucine + 2-Oxoglutarate <=> (S)-3-Methyl-2-oxopentanoic acid + L-Glutamate (R02199, EC 2.6.1.42). Catalysed by branched-chain amino acid aminotransferase: TH63_04745, TH63_12340.
